Isopentenyl diphosphate biosynthesis via DXP pathway in Sagittula marina

Class: Isoprenoid biosynthesis. Proteins placed by automatic annotation (unreviewed entries).

Sub-pathway: isopentenyl diphosphate from 1-deoxy-D-xylulose 5-phosphate
Step 1 of 6: 1-deoxy-D-xylulose-5-phosphate reductoisomerase (EC 1.1.1.267). Genes: dxr (GGQ68_001368, A0A7W6GTB9)
  2-C-methyl-D-erythritol 4-phosphate + NADP(+) = 1-deoxy-D-xylulose 5-phosphate + NADPH + H(+) [RHEA:13717]
Step 3 of 6: 4-(cytidine 5'-diphospho)-2-C-methyl-D-erythritol kinase (EC 2.7.1.148). Genes: ispE (GGQ68_003248, A0A7W6DQE4)
  4-CDP-2-C-methyl-D-erythritol + ATP = 4-CDP-2-C-methyl-D-erythritol 2-phosphate + ADP + H(+) [RHEA:18437]
Step 4 of 6: 2-C-methyl-D-erythritol 2,4-cyclodiphosphate synthase (EC 4.6.1.12); 2-C-methyl-D-erythritol 4-phosphate cytidylyltransferase (EC 2.7.7.60). Genes: ispDF (GGQ68_003161, A0A7W6DVD1)
  4-CDP-2-C-methyl-D-erythritol 2-phosphate = 2-C-methyl-D-erythritol 2,4-cyclic diphosphate + CMP [RHEA:23864]
  2-C-methyl-D-erythritol 4-phosphate + CTP + H(+) = 4-CDP-2-C-methyl-D-erythritol + diphosphate [RHEA:13429]
Step 5 of 6: (E)-4-hydroxy-3-methylbut-2-enyl-diphosphate synthase (flavodoxin) (EC 1.17.7.3). Genes: ispG (GGQ68_001523, A0A7W6DMD1)
  (2E)-4-hydroxy-3-methylbut-2-enyl diphosphate + oxidized [flavodoxin] + H2O + 2 H(+) = 2-C-methyl-D-erythritol 2,4-cyclic diphosphate + reduced [flavodoxin] [RHEA:43604]
Step 6 of 6: 4-hydroxy-3-methylbut-2-enyl diphosphate reductase (EC 1.17.7.4). Genes: ispH (GGQ68_000610, A0A7W6DSE7)
  dimethylallyl diphosphate + 2 oxidized [2Fe-2S]-[ferredoxin] + H2O = (2E)-4-hydroxy-3-methylbut-2-enyl diphosphate + 2 reduced [2Fe-2S]-[ferredoxin] + 2 H(+) [RHEA:24825]
  isopentenyl diphosphate + 2 oxidized [2Fe-2S]-[ferredoxin] + H2O = (2E)-4-hydroxy-3-methylbut-2-enyl diphosphate + 2 reduced [2Fe-2S]-[ferredoxin] + 2 H(+) [RHEA:24488]
